A KEGG organism pathway
Organism: Aspergillus flavus (Eukaryotes > Fungi > Ascomycetes > Eurotiomycetes)
The steps and any description are KEGG's general ones. This genome's genes are matched to them by orthology.

[Genes]
* AFLA_006943: hypothetical protein [K01278; EC 3.4.14.5]
* AFLA_009140: hypothetical protein [K12197]
* AFLA_012554: hypothetical protein [K12194]
* AFLA_011603: hypothetical protein [K15053]
* AFLA_004123: hypothetical protein [K12196]
* AFLA_005131: hypothetical protein [K12183]

Name of this pathway: Virion - Hepatitis viruses - Aspergillus flavus
KEGG pathway afv03272
Class: Genetic Information Processing > Information processing in viruses
